Organism: Zea mays. Proteins placed by automatic annotation (unreviewed entries).

Sub-pathway: CO(2) and NH(3) from urea (urease route)
Step 1 of 1: urease (EC 3.5.1.5). Genes: B6U262, LOC100277946 (A0A1D6FAD1)
  urea + 2 H2O + H(+) = hydrogencarbonate + 2 NH4(+) [RHEA:20557]

Not placed at a step:
Other members. Genes: Zm00001eb372290 (A0A804R0J7)

Pathway: urea degradation (nitrogen metabolism) in Zea mays.
